MapMan bin: Protein biosynthesis > translation initiation > Pre-Initiation Complex (PIC) module > eIF3 mRNA-to-PIC binding complex > component eIF3h
Species: Chara braunii
Database: MapMan bin assignment (PLAZA 5.0)
Identifier: 17.4.1.3.8
Parent bin: Protein biosynthesis > translation initiation > Pre-Initiation Complex (PIC) module > eIF3 mRNA-to-PIC binding complex

Genes assigned to this bin (1):
- CBR_g23450
